UMP biosynthesis via salvage pathway in Psychrobacter frigidicola

Class: Pyrimidine metabolism. Proteins placed by automatic annotation (unreviewed entries).

Sub-pathway: UMP from uracil
Step 1 of 1: uracil phosphoribosyltransferase (EC 2.4.2.9). Genes: upp (ES754_10790, A0A5C6ZYU0)
  UMP + diphosphate = 5-phospho-alpha-D-ribose 1-diphosphate + uracil [RHEA:13017]
